Polypeptide chain elongation in Massilia atriviolacea

Class: Protein biosynthesis. Proteins placed by automatic annotation (unreviewed entries).

Other members. Genes: efp (EJB06_16985, A0A430HKH0)
